Nitrate reduction (denitrification) in Marinobacter nitratireducens

Class: Nitrogen metabolism. Proteins placed by automatic annotation (unreviewed entries).

Sub-pathway: dinitrogen from nitrate
Step 4 of 4: nitrous-oxide reductase (EC 1.7.2.4). Genes: nosZ (D777_01519, A0A072N4C3)
  N2 + 2 Fe(III)-[cytochrome c] + H2O = nitrous oxide + 2 Fe(II)-[cytochrome c] + 2 H(+) [RHEA:43108]
